# Phosphatidylinositol signaling system - Erythranthe guttata (spotted monkey flower)
KEGG pathway egt04070
Organism: Erythranthe guttata (spotted monkey flower) (Eukaryotes > Plants > Eudicots > Lopseed family)
Genes are placed on KEGG's reference pathway by orthology. The organism may not use every step.
Class: Environmental Information Processing > Signal transduction

Reactions:
* 1D-myo-Inositol 3-phosphate => myo-Inositol. 1D-myo-Inositol 3-phosphate + H2O <=> myo-Inositol + Orthophosphate (R01187, EC 3.1.3.25). Catalysed by myo-inositol-1(or 4)-monophosphatase: IMPL1 (105950916); inositol-phosphate phosphatase / L-galactose 1-phosphate phosphatase: 105973481, 105962202; inositol-phosphate phosphatase / L-galactose 1-phosphate phosphatase / histidinol-phosphatase: IMPL2 (105957671).
* myo-Inositol + CDP-diacylglycerol => 1-Phosphatidyl-D-myo-inositol. CDP-diacylglycerol + myo-Inositol <=> CMP + 1-Phosphatidyl-D-myo-inositol (R01802, EC 2.7.8.11). Catalysed by CDP-diacylglycerol--inositol 3-phosphatidyltransferase: PIS2 (105954640).
* 1-Phosphatidyl-D-myo-inositol => 1,2-Diacyl-sn-glycerol + Inositol 1-phosphate. 1-Phosphatidyl-D-myo-inositol + H2O <=> Inositol 1-phosphate + 1,2-Diacyl-sn-glycerol (R03332, EC 3.1.4.11). Catalysed by phosphatidylinositol phospholipase C, delta: 105970007, 105959727, 105974876, 105974888, 105977369, 105977766.
* Inositol 1-phosphate => myo-Inositol. Inositol 1-phosphate + H2O <=> myo-Inositol + Orthophosphate (R01185, EC 3.1.3.25). Catalysed by myo-inositol-1(or 4)-monophosphatase: IMPL1; inositol-phosphate phosphatase / L-galactose 1-phosphate phosphatase: 105973481, 105962202; inositol-phosphate phosphatase / L-galactose 1-phosphate phosphatase / histidinol-phosphatase: IMPL2.
* 1,2-Diacyl-sn-glycerol => Phosphatidate. ATP + 1,2-Diacyl-sn-glycerol <=> ADP + Phosphatidate (R02240, EC 2.7.1.107). Catalysed by diacylglycerol kinase (ATP): 105970633, DGK2 (105959870), 105972083, 105973499, DGK1 (105949252), 105961983, 105952323.
* Phosphatidate => CDP-diacylglycerol. CTP + Phosphatidate <=> Diphosphate + CDP-diacylglycerol (R01799, EC 2.7.7.41). Catalysed by phosphatidate cytidylyltransferase: 105968854, 105959883, 105962894, 105963018, 105963679.
* 1-Phosphatidyl-D-myo-inositol => 1-Phosphatidyl-1D-myo-inositol 4-phosphate. ATP + 1-Phosphatidyl-D-myo-inositol <=> ADP + 1-Phosphatidyl-1D-myo-inositol 4-phosphate (R03361, EC 2.7.1.67). Catalysed by phosphatidylinositol 4-kinase A: 105957632; phosphatidylinositol 4-kinase B: 105950086.
* 1-Phosphatidyl-1D-myo-inositol 4-phosphate => 1-Phosphatidyl-D-myo-inositol 4,5-bisphosphate. ATP + 1-Phosphatidyl-1D-myo-inositol 4-phosphate <=> ADP + 1-Phosphatidyl-D-myo-inositol 4,5-bisphosphate (R03469, EC 2.7.1.68). Catalysed by 1-phosphatidylinositol-4-phosphate 5-kinase: 105956719, 105957057, 105970073, 105973026, 105974370, 105949349, 105951780, PIP5K9 (105952857).
* 1-Phosphatidyl-D-myo-inositol 4,5-bisphosphate => D-myo-Inositol 1,4,5-trisphosphate + 1,2-Diacyl-sn-glycerol. 1-Phosphatidyl-D-myo-inositol 4,5-bisphosphate + H2O <=> D-myo-Inositol 1,4,5-trisphosphate + 1,2-Diacyl-sn-glycerol (R03435, EC 3.1.4.11). Catalysed by phosphatidylinositol phospholipase C, delta: 105970007, 105959727, 105974876, 105974888, 105977369, 105977766.
* 1D-myo-Inositol 1,4-bisphosphate => myo-Inositol 4-phosphate. 1D-myo-Inositol 1,3,4-trisphosphate + H2O <=> D-myo-Inositol 3,4-bisphosphate + Orthophosphate (R03427, EC 3.1.3.57). Catalysed by 3'(2'), 5'-bisphosphate nucleotidase / inositol polyphosphate 1-phosphatase: 105973236.
* myo-Inositol 4-phosphate => myo-Inositol. myo-Inositol 4-phosphate + H2O <=> myo-Inositol + Orthophosphate (R01186, EC 3.1.3.25). Catalysed by myo-inositol-1(or 4)-monophosphatase: IMPL1; inositol-phosphate phosphatase / L-galactose 1-phosphate phosphatase: 105973481, 105962202; inositol-phosphate phosphatase / L-galactose 1-phosphate phosphatase / histidinol-phosphatase: IMPL2.
* 1D-myo-Inositol 1,3,4-trisphosphate => D-myo-Inositol 3,4-bisphosphate. 1D-myo-Inositol 1,4-bisphosphate + H2O <=> myo-Inositol 4-phosphate + Orthophosphate (R03393, EC 3.1.3.57). Catalysed by 3'(2'), 5'-bisphosphate nucleotidase / inositol polyphosphate 1-phosphatase: 105973236.
* 1D-myo-Inositol 1,3,4-trisphosphate => 1D-myo-Inositol 1,3,4,6-tetrakisphosphate. ATP + 1D-myo-Inositol 1,3,4-trisphosphate <=> ADP + 1D-myo-Inositol 1,3,4,6-tetrakisphosphate (R03429, EC 2.7.1.159). Catalysed by inositol-1,3,4-trisphosphate 5/6-kinase / inositol-tetrakisphosphate 1-kinase: 105957462, 105959294, 105961618, ITPK1 (105964646).
* 1D-myo-Inositol 1,3,4,5,6-pentakisphosphate => Phytic acid. Phytic acid + ADP <=> 1D-myo-Inositol 1,3,4,5,6-pentakisphosphate + ATP (R05202, EC 2.7.1.158). Catalysed by inositol-pentakisphosphate 2-kinase: 105965800, 105962998.
* Phytic acid => 1-Diphosinositol pentakisphosphate. ATP + Phytic acid <=> ADP + 1-Diphosinositol pentakisphosphate (R05799, EC 2.7.4.24). Catalysed by inositol-hexakisphosphate/diphosphoinositol-pentakisphosphate 1-kinase: 105960967, 105961694.
* 5-PP-InsP5 => 1D-myo-Inositol 1,5-bis(diphosphate) 2,3,4,6-tetrakisphosphate. ATP + 5-PP-InsP5 <=> ADP + 1D-myo-Inositol 1,5-bis(diphosphate) 2,3,4,6-tetrakisphosphate (R08964, EC 2.7.4.24). Catalysed by inositol-hexakisphosphate/diphosphoinositol-pentakisphosphate 1-kinase: 105960967, 105961694.
* 1-Phosphatidyl-1D-myo-inositol 3-phosphate => 1-Phosphatidyl-D-myo-inositol. 1-Phosphatidyl-1D-myo-inositol 3-phosphate + H2O <=> 1-Phosphatidyl-D-myo-inositol + Orthophosphate (R03363, EC 3.1.3.67). Catalysed by phosphatidylinositol-3,4,5-trisphosphate 3-phosphatase and dual-specificity protein phosphatase PTEN: PEN2 (105957536), 105973171, PTEN1 (105975369).
* 1-Phosphatidyl-D-myo-inositol => 1-Phosphatidyl-1D-myo-inositol 3-phosphate. ATP + 1-Phosphatidyl-D-myo-inositol <=> ADP + 1-Phosphatidyl-1D-myo-inositol 3-phosphate (R03362, EC 2.7.1.137). Catalysed by phosphatidylinositol 3-kinase: VPS34 (105951933).
* 1-Phosphatidyl-1D-myo-inositol 3-phosphate => 1-Phosphatidyl-1D-myo-inositol 3,5-bisphosphate. ATP + 1-Phosphatidyl-1D-myo-inositol 3-phosphate <=> ADP + 1-Phosphatidyl-1D-myo-inositol 3,5-bisphosphate (R05802, EC 2.7.1.150). Catalysed by 1-phosphatidylinositol-3-phosphate 5-kinase: 105953345, 105965961, 105970903, 105948599, 105973039, FAB1D (105974310), 105975747.
* 1-Phosphatidyl-1D-myo-inositol 3,5-bisphosphate => 1-Phosphatidyl-1D-myo-inositol 5-phosphate. 1-Phosphatidyl-1D-myo-inositol 3,5-bisphosphate + H2O <=> 1-Phosphatidyl-1D-myo-inositol 5-phosphate + Orthophosphate (R10928, EC 3.1.3.95). Catalysed by myotubularin-related protein 1/2: 105957315.
* Phosphatidylinositol-3,4,5-trisphosphate => 1-Phosphatidyl-D-myo-inositol 4,5-bisphosphate. Phosphatidylinositol-3,4,5-trisphosphate + H2O <=> 1-Phosphatidyl-D-myo-inositol 4,5-bisphosphate + Orthophosphate (R04513, EC 3.1.3.67). Catalysed by phosphatidylinositol-3,4,5-trisphosphate 3-phosphatase and dual-specificity protein phosphatase PTEN: PEN2, 105973171, PTEN1.
* 1-Phosphatidyl-1D-myo-inositol 4-phosphate => 1,2-Diacyl-sn-glycerol + 1D-myo-Inositol 1,4-bisphosphate. 1-Phosphatidyl-1D-myo-inositol 4-phosphate + H2O <=> 1D-myo-Inositol 1,4-bisphosphate + 1,2-Diacyl-sn-glycerol (R10952, EC 3.1.4.11). Catalysed by phosphatidylinositol phospholipase C, delta: 105970007, 105959727, 105974876, 105974888, 105977369, 105977766.
* 1-Phosphatidyl-1D-myo-inositol 4-phosphate => 1-Phosphatidyl-D-myo-inositol. 1-Phosphatidyl-1D-myo-inositol 4-phosphate + H2O <=> 1-Phosphatidyl-D-myo-inositol + Orthophosphate (R11680, EC 3.1.3.-). Catalysed by phosphatidylinositol 4-phosphatase: SAC8 (105953103), 105965788, 105964916.
* 1-Phosphatidyl-D-myo-inositol => 1-Phosphatidyl-1D-myo-inositol 5-phosphate. ATP + 1-Phosphatidyl-D-myo-inositol <=> ADP + 1-Phosphatidyl-1D-myo-inositol 5-phosphate (R10951, EC 2.7.1.150). Catalysed by 1-phosphatidylinositol-3-phosphate 5-kinase: 105953345, 105965961, 105970903, 105948599, 105973039, FAB1D, 105975747.

Other genes on the map:
* 105954050: calmodulin-3-like [K02183]
* 105966607: calmodulin-like protein 5 [K02183]
* 105958987: calmodulin-7-like isoform X1 [K02183]
* 105959947: calmodulin [K02183]
* 105959948: calmodulin-7 [K02183]
* 105972368: calmodulin [K02183]
* 105972378: calmodulin-7 [K02183]
* 105960859: probable calcium-binding protein CML45 [K02183]
* 105961628: probable calcium-binding protein CML45 [K02183]
* 105952893: calmodulin-like [K02183]
